Isopentenyl diphosphate biosynthesis via DXP pathway in Serratia ficaria

Class: Isoprenoid biosynthesis. Proteins placed by automatic annotation (unreviewed entries).

Sub-pathway: isopentenyl diphosphate from 1-deoxy-D-xylulose 5-phosphate
Step 1 of 6: 1-deoxy-D-xylulose-5-phosphate reductoisomerase (EC 1.1.1.267). Genes: dxr (SAMEA4384070_03900, A0A240C984)
  2-C-methyl-D-erythritol 4-phosphate + NADP(+) = 1-deoxy-D-xylulose 5-phosphate + NADPH + H(+) [RHEA:13717]
Step 2 of 6: 2-C-methyl-D-erythritol 4-phosphate cytidylyltransferase (EC 2.7.7.60). Genes: ispD (SAMEA4384070_00854, A0A240B079)
  2-C-methyl-D-erythritol 4-phosphate + CTP + H(+) = 4-CDP-2-C-methyl-D-erythritol + diphosphate [RHEA:13429]
Step 3 of 6: 4-(cytidine 5'-diphospho)-2-C-methyl-D-erythritol kinase (EC 2.7.1.148). Genes: ispE (SAMEA4384070_02058, A0A240BWG7)
  4-CDP-2-C-methyl-D-erythritol + ATP = 4-CDP-2-C-methyl-D-erythritol 2-phosphate + ADP + H(+) [RHEA:18437]
Step 4 of 6: 2-C-methyl-D-erythritol 2,4-cyclodiphosphate synthase (EC 4.6.1.12). Genes: ispF (SAMEA4384070_00855, A0A240B1T7)
  4-CDP-2-C-methyl-D-erythritol 2-phosphate = 2-C-methyl-D-erythritol 2,4-cyclic diphosphate + CMP [RHEA:23864]
Step 5 of 6: (E)-4-hydroxy-3-methylbut-2-enyl-diphosphate synthase (flavodoxin) (EC 1.17.7.3). Genes: ispG (SAMEA4384070_03727, A0A240C8C5)
  (2E)-4-hydroxy-3-methylbut-2-enyl diphosphate + oxidized [flavodoxin] + H2O + 2 H(+) = 2-C-methyl-D-erythritol 2,4-cyclic diphosphate + reduced [flavodoxin] [RHEA:43604]
Step 6 of 6: 4-hydroxy-3-methylbut-2-enyl diphosphate reductase (EC 1.17.7.4). Genes: ispH (SAMEA4384070_00729, A0A240AYK5)
  isopentenyl diphosphate + 2 oxidized [2Fe-2S]-[ferredoxin] + H2O = (2E)-4-hydroxy-3-methylbut-2-enyl diphosphate + 2 reduced [2Fe-2S]-[ferredoxin] + 2 H(+) [RHEA:24488]
  dimethylallyl diphosphate + 2 oxidized [2Fe-2S]-[ferredoxin] + H2O = (2E)-4-hydroxy-3-methylbut-2-enyl diphosphate + 2 reduced [2Fe-2S]-[ferredoxin] + 2 H(+) [RHEA:24825]
